Pinene, camphor and geraniol degradation - Mucilaginibacter sabulilitoris
KEGG pathway msab00907
Organism: Mucilaginibacter sabulilitoris (Prokaryotes > Bacteria > Bacteroidota > Mucilaginibacter)
Derived from the reference map by orthology, which does not show that the pathway is active here.
Class: Metabolism > Metabolism of terpenoids and polyketides

[Reactions]
- 3-Hydroxy-3-(4-methylpent-3-en-1-yl)glutaryl-CoA => 7-Methyl-3-oxo-6-octenoyl-CoA. 3-Hydroxy-3-(4-methylpent-3-en-1-yl)glutaryl-CoA <=> 7-Methyl-3-oxo-6-octenoyl-CoA + Acetate (R08090, EC 4.1.3.4). Catalysed by hydroxymethylglutaryl-CoA lyase: SNE25_24845.
- 7-Methyl-3-oxo-6-octenoyl-CoA => 5-Methylhex-4-enoyl-CoA. 7-Methyl-3-oxo-6-octenoyl-CoA + CoA <=> 5-Methylhex-4-enoyl-CoA + Acetyl-CoA (R08091, EC 2.3.1.16). Catalysed by acetyl-CoA acyltransferase: SNE25_19130.
- 5-Methyl-3-oxo-4-hexenoyl-CoA => 3-Methylcrotonyl-CoA. 5-Methyl-3-oxo-4-hexenoyl-CoA + CoA <=> 3-Methylcrotonyl-CoA + Acetyl-CoA (R08095, EC 2.3.1.16). Catalysed by acetyl-CoA acyltransferase: SNE25_19130.
